Organism: Paenibacillus lautus. Proteins placed by automatic annotation (unreviewed entries).

Sub-pathway: L-lactaldehyde and glycerone phosphate from L-fucose
Step 1 of 3: L-fucose isomerase (EC 5.3.1.25). Genes: fucI (D5F53_10685, A0A2A5LMT5)
  L-fucose = L-fuculose [RHEA:17233]

Pathway: L-fucose degradation (carbohydrate degradation) in Paenibacillus lautus.
